Organism: Sus scrofa

Ligands in cell-cell communication lists:
- NGF (Beta-nerve growth factor (Fragment)): listed by ConnectomeDB2025; inferred from the human pair; PMID 30061605

Receptor: SORCS2